NAD metabolism in Corynebacterium variabile DSM 44702
Subsystem of AGORA2 Corynebacterium variabile DSM 44702, a genome-scale metabolic model of Corynebacterium variabile DSM 44702, version 2.01. It holds 15 reactions and 11 genes.

- L-aspartate + NADP+ -> 2 H+ + Iminoaspartate + NADPH in the cytosol. L-aspartate:nad[c]P+ oxidoreductase (deaminating) (EC 1.4.1.21), no gene assigned.
- Dihydroxyacetone phosphate + Iminoaspartate -> 2 H2O + phosphate + quinolinate(2-) in the cytosol. quinolinate synthase (EC 4.1.99.-), encoded by CVAR_RS06300.
- 2 H+ + 5-Phospho-alpha-D-ribose 1-diphosphate + quinolinate(2-) -> CO2 + Nicotinate D-ribonucleotide + Diphosphate in the cytosol. Nicotinate-Nucleotide Diphosphorylase (Carboxylating) (EC 2.4.2.19), encoded by CVAR_RS06305.
- ATP + H+ + Nicotinate D-ribonucleotide -> Deamino-NAD+ + Diphosphate in the cytosol. Nicotinate-Nucleotide Adenylyltransferase (EC 2.7.7.1, 2.7.7.18), encoded by CVAR_RS04965.
- ATP + Deamino-NAD+ + Ammonium -> AMP + H+ + NAD+ + Diphosphate in the cytosol. NAD synthase (nh3) (EC 6.3.1.5, 6.3.5.1), encoded by CVAR_RS13160.
- ATP + Deamino-NAD+ + L-glutamine + H2O -> AMP + L-glutamate + H+ + NAD+ + Diphosphate in the cytosol. NAD Synthase (Glutamine-Hydrolysing) (EC 6.3.5.1), encoded by CVAR_RS13160.
- 5,6-Dimethylbenzimidazole + Nicotinate D-ribonucleotide -> N1-(5-Phospho-alpha-D-ribosyl)-5,6-dimethylbenzimidazole + H+ + Nicotinate in the cytosol. Nicotinate-nucleotide dimethylbenzimidazole phosphoribosyltransferase (EC 2.4.2.21), encoded by CVAR_RS06005.
- H+ + Nicotinate + 5-Phospho-alpha-D-ribose 1-diphosphate -> Nicotinate D-ribonucleotide + Diphosphate in the cytosol. NAPRTase (EC 2.4.2.11), encoded by CVAR_RS03860.
- H+ + Nicotinate + alpha-D-Ribose 1-phosphate <-> Nicotinate D-ribonucleoside + phosphate in the cytosol. nucleotide phosphatase (EC 2.4.2.1), encoded by CVAR_RS11545.
- ATP + NAD+ -> ADP + H+ + NADP+ in the cytosol. NAD Kinase (EC 2.7.1.23), encoded by CVAR_RS06770.
- dTTP + NAD+ -> dTDP + H+ + NADP+ in the cytosol. NAD kinase (dTTP) (EC 2.7.1.23), encoded by CVAR_RS06770.
- phosphate + N-Ribosylnicotinamide <-> H+ + Nicotinamide + alpha-D-Ribose 1-phosphate in the cytosol. Purine-Nucleoside Phosphorylase (EC 2.4.2.-, 2.4.2.1), encoded by CVAR_RS11545.
- H2O + Nicotinamide -> Nicotinate + Ammonium in the cytosol. nicotinamidase (EC 3.5.1.19), encoded by CVAR_RS10150.
- NAD+ + NADPH <-> NADH + NADP+ in the cytosol. NAD(P) transhydrogenase (B-specific) (EC 1.6.1.1), encoded by CVAR_RS09425 or CVAR_RS09420.
- 2 H+ [extracellular space] + NADH [cytosol] + NADP+ [cytosol] -> 2 H+ [cytosol] + NAD+ [cytosol] + NADPH [cytosol]. NAD(P) transhydrogenase (EC 1.6.1.1), encoded by CVAR_RS09425 and CVAR_RS09420.

Genes: CVAR_RS06770, CVAR_RS13160, CVAR_RS03860, CVAR_RS10150, CVAR_RS04965, CVAR_RS06005, CVAR_RS06305, CVAR_RS11545, CVAR_RS06300, CVAR_RS09425, CVAR_RS09420